Pathway: Riboflavin metabolism - Sphingobium yanoikuyae
KEGG pathway sya00740
Organism: Sphingobium yanoikuyae (Prokaryotes > Bacteria > Alphaproteobacteria > Sphingobium)
The steps and any description are KEGG's general ones. This genome's genes are matched to them by orthology.
Class: Metabolism > Metabolism of cofactors and vitamins

Riboflavin biosynthesis, plants and bacteria, GTP => riboflavin/FMN/FAD (module M00125, partly present)
(1) GTP => 2,5-Diamino-6-(5-phospho-D-ribosylamino)pyrimidin-4(3H)-one. GTP + 4 H2O <=> Formate + 2,5-Diamino-6-(5-phospho-D-ribosylamino)pyrimidin-4(3H)-one + 2 Orthophosphate (R00425, EC 3.5.4.25). Catalysed by GTP cyclohydrolase II: ribA (A6768_21330); 3,4-dihydroxy 2-butanone 4-phosphate synthase / GTP cyclohydrolase II: ribB (A6768_19610).
(2) 2,5-Diamino-6-(5-phospho-D-ribosylamino)pyrimidin-4(3H)-one => 5-Amino-6-(5'-phosphoribosylamino)uracil. 2,5-Diamino-6-(5-phospho-D-ribosylamino)pyrimidin-4(3H)-one + H2O <=> 5-Amino-6-(5'-phosphoribosylamino)uracil + Ammonia (R03459, EC 3.5.4.26). Catalysed by diaminohydroxyphosphoribosylaminopyrimidine deaminase / 5-amino-6-(5-phosphoribosylamino)uracil reductase: ribD (A6768_19600).
(3) 5-Amino-6-(5'-phosphoribosylamino)uracil => 5-Amino-6-(5'-phospho-D-ribitylamino)uracil. 5-Amino-6-(5'-phospho-D-ribitylamino)uracil + NADP+ <=> 5-Amino-6-(5'-phosphoribosylamino)uracil + NADPH + H+ (R03458, EC 1.1.1.193). Catalysed by diaminohydroxyphosphoribosylaminopyrimidine deaminase / 5-amino-6-(5-phosphoribosylamino)uracil reductase: ribD.
(4) 5-Amino-6-(5'-phospho-D-ribitylamino)uracil => 5-Amino-6-(1-D-ribitylamino)uracil. Reaction R07280. No gene is listed for this step.
(5) New starting compound: D-Ribulose 5-phosphate => L-3,4-Dihydroxybutan-2-one 4-phosphate. D-Ribulose 5-phosphate <=> L-3,4-Dihydroxybutan-2-one 4-phosphate + Formate (R07281, EC 4.1.99.12). Catalysed by 3,4-dihydroxy 2-butanone 4-phosphate synthase / GTP cyclohydrolase II: ribB.
(6) 5-Amino-6-(1-D-ribitylamino)uracil + L-3,4-Dihydroxybutan-2-one 4-phosphate => 6,7-Dimethyl-8-(D-ribityl)lumazine. 5-Amino-6-(1-D-ribitylamino)uracil + L-3,4-Dihydroxybutan-2-one 4-phosphate <=> 6,7-Dimethyl-8-(D-ribityl)lumazine + 2 H2O + Orthophosphate (R04457, EC 2.5.1.78). Catalysed by 6,7-dimethyl-8-ribityllumazine synthase: A6768_19615.
(7) 6,7-Dimethyl-8-(D-ribityl)lumazine => Riboflavin. 2 6,7-Dimethyl-8-(D-ribityl)lumazine <=> Riboflavin + 5-Amino-6-(1-D-ribitylamino)uracil (R00066, EC 2.5.1.9). Catalysed by riboflavin synthase: A6768_19605.
(8) Riboflavin => FMN. ATP + Riboflavin <=> ADP + FMN (R00549, EC 2.7.1.26). Catalysed by riboflavin kinase / FMN adenylyltransferase: A6768_06030.
(9) FMN => FAD. ATP + FMN <=> Diphosphate + FAD (R00161, EC 2.7.7.2). Catalysed by riboflavin kinase / FMN adenylyltransferase: A6768_06030.

Further reactions
- FMN => Riboflavin. FMN + H2O <=> Riboflavin + Orthophosphate (R00548, EC 3.1.3.2). Catalysed by acid phosphatase (class A): A6768_19945.
- Reduced FMN => Dimethylbenzimidazole. Reduced FMN + Oxygen <=> Dimethylbenzimidazole + D-Erythrose 4-phosphate + H2O (R09083, EC 1.13.11.79). Catalysed by 5,6-dimethylbenzimidazole synthase: bluB (A6768_22445).
- FMN => Reduced FMN. Reduced FMN + NADP+ <=> FMN + NADPH + H+ (R05706, EC 1.5.1.38). Catalysed by FMN reductase: A6768_07035.
- Dimethylallyl diphosphate => Dimethylallyl phosphate. Dimethylallyl diphosphate + H2O <=> Dimethylallyl phosphate + Orthophosphate (R12896, EC 3.6.1.-). Catalysed by ADP-ribose diphosphatase: A6768_00300.
